Organism: Mycobacterium marinum M, genome GCF_000018345.1 (Actinomycetota); 5 of 6 orthologous groups of one pathway present.

- GlnA, Glutamine synthetase (COG0174; EC 6.3.1.2): MMAR_RS13775 (WP_041324653.1, 450 aa), MMAR_RS16400 (WP_012394943.1, 478 aa), MMAR_RS16425 (WP_012394948.1, 446 aa)
  L-glutamate + NH4(+) + ATP = L-glutamine + ADP + phosphate + H(+)
- GltB1, Glutamate synthase domain 1 (COG0067; EC 1.4.1.13): MMAR_RS27185 (WP_012396913.1, 1527 aa)
  2 L-glutamate + NADP(+) = L-glutamine + 2-oxoglutarate + NADPH + H(+)
- GltB2, Glutamate synthase domain 2 (COG0069; EC 1.4.1.13): MMAR_RS06075 (WP_012393104.1, 514 aa), MMAR_RS27185 (WP_012396913.1, 1527 aa)
  2 L-glutamate + NADP(+) = L-glutamine + 2-oxoglutarate + NADPH + H(+)
- GltB3, Glutamate synthase domain 3 (COG0070; EC 1.4.1.13): MMAR_RS27185 (WP_012396913.1, 1527 aa)
  2 L-glutamate + NADP(+) = L-glutamine + 2-oxoglutarate + NADPH + H(+)
- GltD, NADPH-dependent glutamate synthase small chain (COG0493; EC 1.4.1.13): MMAR_RS07545 (WP_012393366.1, 456 aa), MMAR_RS17000 (WP_012395049.1, 561 aa), MMAR_RS17065 (WP_041324750.1, 457 aa), MMAR_RS21410 (WP_012395846.1, 674 aa), MMAR_RS23285 (WP_012396187.1, 561 aa), MMAR_RS27180 (WP_012396912.1, 488 aa)
  2 L-glutamate + NADP(+) = L-glutamine + 2-oxoglutarate + NADPH + H(+)
Not found in this genome: GdhA (COG0334)

Pathway or system: Glutamine biosynthesis.
